Fatty acid degradation - Salimicrobium sp. PL1-032A
KEGG pathway sapl00071
Organism: Salimicrobium sp. PL1-032A (Prokaryotes > Bacteria > Bacilli > Salimicrobium)
Projected from a reference pathway through KEGG orthologs, so not all of it need apply to this organism.
Only part of this genome's gene assignments is listed here.
Class: Metabolism > Lipid metabolism

## Reactions
- Primary alcohol <=> Aldehyde. Primary alcohol + NAD+ <=> Aldehyde + NADH + H+ (R00623, EC 1.1.1.1). Catalysed by alcohol dehydrogenase, propanol-preferring: adhP (U0355_01145).
- Aldehyde <=> Fatty acid. Aldehyde + NAD+ + H2O <=> Fatty acid + NADH + H+ (R00631, EC 1.2.1.3). Catalysed by aldehyde dehydrogenase (NAD+): U0355_06710.
